Acetyl-CoA biosynthesis in Mycolicibacterium agri

Class: Metabolic intermediate biosynthesis. Proteins placed by automatic annotation (unreviewed entries).

Sub-pathway: acetyl-CoA from acetate
Step 1 of 2: acetate kinase (EC 2.7.2.1). Genes: ackA (CQY20_02200, A0A2A7NFL2)
  acetate + ATP = acetyl phosphate + ADP [RHEA:11352]
Step 2 of 2: phosphate acetyltransferase (EC 2.3.1.8). Genes: CQY20_02205 (A0A2A7NG90)
  acetyl-CoA + phosphate = acetyl phosphate + CoA [RHEA:19521]
